D-ribose degradation in Trichoplax adhaerens

Class: Carbohydrate metabolism. Proteins placed by automatic annotation (unreviewed entries).

Sub-pathway: D-ribose 5-phosphate from beta-D-ribopyranose
Step 2 of 2: ribokinase (EC 2.7.1.15). Genes: TRIADDRAFT_38171 (B3S6D9)
  D-ribose + ATP = D-ribose 5-phosphate + ADP + H(+) [RHEA:13697]
